# A6HH88
Organism: Rattus norvegicus (translated from human by orthology)
Identifier: A6HH88

Regulation collected from pathway and interaction resources:
A0A0G2JSI8 regulates transcription of A6HH88 [HTRIdb; PMID 20610535]
Foxp3 regulates transcription of A6HH88 [HTRIdb; PMID 20554955]